Organism: Arcticibacterium luteifluviistationis. Proteins placed by automatic annotation (unreviewed entries).

Sub-pathway: L-glutamate 5-semialdehyde from L-glutamate
Step 1 of 2: glutamate 5-kinase (EC 2.7.2.11). Genes: proB (DJ013_08420, A0A2Z4GAU0)
  L-glutamate + ATP = L-glutamyl 5-phosphate + ADP [RHEA:14877]
Step 2 of 2: glutamate-5-semialdehyde dehydrogenase (EC 1.2.1.41). Genes: proA (DJ013_19150, A0A2Z4GFZ4)
  L-glutamate 5-semialdehyde + phosphate + NADP(+) = L-glutamyl 5-phosphate + NADPH + H(+) [RHEA:19541]

Sub-pathway: L-proline from L-glutamate 5-semialdehyde
Step 1 of 1: pyrroline-5-carboxylate reductase (EC 1.5.1.2). Genes: proC (DJ013_11270, A0A2Z4GC27)
  L-proline + NADP(+) = (S)-1-pyrroline-5-carboxylate + NADPH + 2 H(+) [RHEA:14109]
  L-proline + NAD(+) = (S)-1-pyrroline-5-carboxylate + NADH + 2 H(+) [RHEA:14105]

Not placed at a step:
Other members. Genes: rocD (DJ013_06245, A0A2Z4GHL1)

Pathway: L-proline biosynthesis (amino-acid biosynthesis) in Arcticibacterium luteifluviistationis.
